Predicted complex ORMDL2-ORMDL3
Organism: Homo sapiens
Complex Portal accession: CPX-12814

Components:
1. ORMDL2 (ORM1-like protein 2, UniProt Q53FV1)
2. ORMDL3 (ORM1-like protein 3, UniProt Q8N138)

hu.MAP: huMAP3_02581.1
Evidence: machine learning method evidence used in automatic assertion (ECO:0008004)